One subsystem of Path2Models BMID000000142292, a genome-scale metabolic model of beta proteobacterium CB: 7 reactions and 6 genes.
The model assigns no subsystems; reactions are grouped by the KEGG pathway of their KEGG reaction, so a group may be only a fragment of its pathway. Arrows are two-way because the pipeline did not curate directions.

reaction | equation | compartment | EC | gene rule | PMID
Succinate-semialdehyde:NADP+ oxidoreductase | 2 H(+) + succinate(2-) + NADPH <=> 4-oxobutanoate + H2O + NADP(+) | intracellular | 1.2.1.16, 1.2.1.79 | D521_0261 | -
Succinate-semialdehyde:NAD+ oxidoreductase | 2 H(+) + NADH(2-) + succinate(2-) <=> 4-oxobutanoate + H2O + NAD(+) | intracellular | 1.2.1.16, 1.2.1.24 | D521_0261 | -
3,4-dihydroxyphenylethyleneglycol:NAD+ oxidoreductase | 3,4-dihydroxyphenylethyleneglycol + NAD(+) <=> H(+) + NADH(2-) + 3,4-dihydroxymandelaldehyde | intracellular | 1.1.1.1 | D521_1788 | -
L-tyrosine:2-oxoglutarate aminotransferase | 2-oxoglutarate + L-tyrosine zwitterion <=> 3-(4-hydroxyphenyl)pyruvate + L-glutamate | intracellular | 2.6.1.1, 2.6.1.5, 2.6.1.57, 2.6.1.9 | D521_0107 or D521_1481 or D521_1354 | -
L-Tyrosine:oxygen oxidoreductase (deaminating) | H(+) + H2O + dioxygen + L-tyrosine zwitterion <=> H(+) + NH4(+) + 3-(4-hydroxyphenyl)pyruvate + hydrogen peroxide | intracellular | 1.4.3.2 | D521_0107 or D521_1354 or D521_1481 | -
L-tyrosine:pyruvate aminotransferase | pyruvate + L-tyrosine zwitterion <=> 3-(4-hydroxyphenyl)pyruvate + L-alanine zwitterion | intracellular | 2.6.1.58 | D521_0107 or D521_1354 or D521_1481 | -
3-fumarylpyruvate fumarylhydrolase | H2O + 3-fumarylpyruvate <=> H(+) + pyruvate + fumarate(2-) | intracellular | 3.7.1.-, 3.7.1.20, 3.7.1.5 | D521_1122 | -

Subsystem: Tyrosine metabolism